Organism: Pontivivens ytuae. Proteins placed by automatic annotation (unreviewed entries).

Other members. Genes: I0K15_20605 (A0A7S9QCT0)

Pathway: Calvin cycle (carbohydrate biosynthesis) in Pontivivens ytuae.
